GMP biosynthesis in Streptomyces broussonetiae

Class: Purine metabolism. Proteins placed by automatic annotation (unreviewed entries).

Sub-pathway: GMP from XMP (L-Gln route)
Step 1 of 1: GMP synthase (glutamine-hydrolyzing) (EC 6.3.5.2). Genes: guaA (GQF42_26500, A0A6I6N8T6)
  XMP + L-glutamine + ATP + H2O = GMP + L-glutamate + AMP + diphosphate + 2 H(+) [RHEA:11680]
